Ammonia assimilation cycle

Organism: Coffea canephora
Source: Plant Reactome R-CCN-1119443; GO: ammonia assimilation cycle (GO:0019676)

Inferred computationally, by protein orthology, from the curated rice pathway; names of forms and residue numbers follow that pathway's proteins.

Parent pathway: Inorganic nutrients metabolism

Steps, following the curated links (steps without a link are placed after those that make their inputs):

1. Formation of L-Gln from L-Glu in plastid
ATP + L-Glu + NH3 -> ADP + L-Gln + Pi
Takes place in: plastid stroma
Catalysed by: GSCOC_T00025967001, glutamine synthetase activity (EC 6.3.1.2)
Where:
  L-Glu = L-glutamate(1-)
  L-Gln = L-glutamine zwitterion
Followed by: step 2, step 3

2. Conversion of L-Gln to L-Glu catalyzed by NADH-GOGAT
NADH + H+ + 2OG + L-Gln -> NAD+ + L-Glu
Takes place in: plastid stroma
Catalysed by: GSCOC_T00019999001 [chloroplast stroma], glutamate synthase (NADH) activity (EC 1.4.1.14)
Where:
  2OG = 2-oxoglutarate(2-)

3. Conversion of L-Gln to L-Glu catalyzed by Fd-GOGAT
2OG + a reduced ferredoxin + L-Gln -> an oxidized ferredoxin + L-Glu
Takes place in: plastid stroma
Catalysed by: GSCOC_T00028964001 [chloroplast stroma], glutamate synthase (ferredoxin) activity (EC 1.4.7.1)

4. Formation of L-Gln from L-Glu in cytosol
NH3 + ATP + L-Glu -> ADP + L-Gln + Pi
Takes place in: cytosol
Catalysed by: glutamate-ammonia ligase, glutamine synthetase activity (EC 6.3.1.2)
Where:
  glutamate-ammonia ligase = any of GSCOC_T00009233001, Homologues of glutamate-ammonia ligase
  Homologues of glutamate-ammonia ligase = any of GSCOC_T00022371001, GSCOC_T00036762001
Leads on, in another pathway, to: L-glutamine+2-oxaloglutarate+ 2 reduced ferredoxins->2 L-glutamate+2 oxidized ferredoxins (in Glutamate biosynthesis V); glutamate synthesis (NADH dependent) plastidic (in Glutamate biosynthesis IV)

Genes (6): GSCOC_T00009233001, GSCOC_T00019999001, GSCOC_T00022371001, GSCOC_T00025967001, GSCOC_T00028964001, GSCOC_T00036762001